L-serine biosynthesis in Drosophila mojavensis

Class: Amino-acid biosynthesis. Proteins placed by automatic annotation (unreviewed entries).

Sub-pathway: L-serine from 3-phospho-D-glycerate
Step 2 of 3: phosphoserine transaminase (EC 2.6.1.52). Genes: Dmoj\GI10400 (Dmoj_GI10400, B4K5X3)
  O-phospho-L-serine + 2-oxoglutarate = 3-phosphooxypyruvate + L-glutamate [RHEA:14329]
  4-(phosphooxy)-L-threonine + 2-oxoglutarate = (R)-3-hydroxy-2-oxo-4-phosphooxybutanoate + L-glutamate [RHEA:16573]

Not placed at a step:
Other members. Genes: Dmoj\GI12074 (Dmoj_GI12074, B4KVV4)
